Glycerophospholipid metabolism in Kluyveromyces lactis (part 2 of 8)
Subsystem of ecModel (Yeast-Species-GEMs, ec_Kluyveromyces_lactis_GEM), a genome-scale metabolic model of Kluyveromyces lactis. It holds 907 reactions and 39 genes.

- S-adenosyl-L-methionine [endoplasmic reticulum membrane] + phosphatidyl-N,N-dimethylethanolamine (1-18:1, 2-18:1) [endoplasmic reticulum membrane] + 3.9683e-05 prot_Q6CV75 [cytoplasm] → H+ [endoplasmic reticulum membrane] + S-adenosyl-L-homocysteine [endoplasmic reticulum membrane] + phosphatidylcholine (1-18:1, 2-18:1) [endoplasmic reticulum membrane]. phosphatidyl-N,N-dimethylethanolamine methyltransferase (1-18:1, 2-18:1), ER membrane (No1), encoded by OPI3 [Q6CV75_KLULA].
- H2O [endoplasmic reticulum membrane] + phosphatidylcholine (1-18:1, 2-18:1) [endoplasmic reticulum membrane] + 1.4065e-07 prot_Q6CWC2 [cytoplasm] → H+ [endoplasmic reticulum membrane] + oleate [endoplasmic reticulum membrane] + 1-acylglycerophosphocholine (18:1) [endoplasmic reticulum membrane]. PC phospholipase B (1-18:1, 2-18:1), ER membrane (No1), encoded by NTE1 [NTE1_KLULA].
- 3.9683e-05 prot_Q6CV75 [cytoplasm] + pmet_r_2495 [endoplasmic reticulum membrane] → H+ [endoplasmic reticulum membrane] + S-adenosyl-L-homocysteine [endoplasmic reticulum membrane] + phosphatidyl-N-methylethanolamine (1-18:1, 2-18:1) [endoplasmic reticulum membrane]. PE methyltransferase (1-18:1, 2-18:1), ER membrane (No2), encoded by OPI3 [Q6CV75_KLULA].
- diglyceride (1-18:1, 2-18:1) + CDP-choline → H+ + CMP + phosphatidylcholine (1-18:1, 2-18:1) in the endoplasmic reticulum membrane. cholinephosphotransferase (1-18:1, 2-18:1), ER membrane (EC 2.7.8.1, 2.7.8.2), encoded by EPT1 [YHR123W] or CPT1 [Q6CIS5_KLULA].
- H+ [endoplasmic reticulum membrane] + phosphatidate (1-18:1, 2-18:1) [endoplasmic reticulum membrane] + CTP [endoplasmic reticulum membrane] + 3.1141e-05 prot_Q6CIR2 [cytoplasm] → diphosphate [endoplasmic reticulum membrane] + CDP-diacylglycerol (1-18:1, 2-18:1) [endoplasmic reticulum membrane]. CDP-diacylglycerol synthase (1-18:1, 2-18:1), ER membrane (No1), encoded by CDS1 [Q6CIR2_KLULA].
- CDP-diacylglycerol (1-18:1, 2-18:1) [endoplasmic reticulum membrane] + L-serine [endoplasmic reticulum membrane] + 8.547e-07 prot_Q6CKK6 [cytoplasm] → H+ [endoplasmic reticulum membrane] + CMP [endoplasmic reticulum membrane] + phosphatidyl-L-serine (1-18:1, 2-18:1) [endoplasmic reticulum membrane]. PS synthase (1-18:1, 2-18:1), ER membrane (No1), encoded by CHO1 [Q6CKK6_KLULA].
- CDP-diacylglycerol (1-18:1, 2-18:1) [endoplasmic reticulum membrane] + myo-inositol [endoplasmic reticulum membrane] + 0.00061275 prot_Q6CQR2 [cytoplasm] → H+ [endoplasmic reticulum membrane] + CMP [endoplasmic reticulum membrane] + 1-phosphatidyl-1D-myo-inositol (1-18:1, 2-18:1) [endoplasmic reticulum membrane]. PI synthase (1-18:1, 2-18:1), ER membrane (No1), encoded by PIS1 [Q6CQR2_KLULA].
- diphosphate [endoplasmic reticulum membrane] + CDP-diacylglycerol (1-18:1, 2-18:1) [endoplasmic reticulum membrane] + 3.1141e-05 prot_Q6CIR2 [cytoplasm] → H+ [endoplasmic reticulum membrane] + phosphatidate (1-18:1, 2-18:1) [endoplasmic reticulum membrane] + CTP [endoplasmic reticulum membrane]. CDP-diacylglycerol synthase (1-18:1, 2-18:1), ER membrane (reversible) (No1), encoded by CDS1 [Q6CIR2_KLULA].
- diglyceride (1-16:0, 2-16:1) + CDP-ethanolamine → H+ + CMP + phosphatidylethanolamine (1-16:0, 2-16:1) in the endoplasmic reticulum membrane. ethanolaminephosphotransferase (1-16:0, 2-16:1), ER membrane (EC 2.7.8.1, 2.7.8.2), encoded by EPT1 [YHR123W].
- phosphatidylethanolamine (1-16:0, 2-16:1) + S-adenosyl-L-methionine → pmet_r_2488 in the endoplasmic reticulum membrane. PE methyltransferase (1-16:0, 2-16:1), ER membrane (arm), encoded by CHO2 [CHO2_KLULA] or OPI3 [Q6CV75_KLULA].
- pmet_r_2488 [endoplasmic reticulum membrane] + 9.7012e-06 prot_Q6CJI9 [cytoplasm] → H+ [endoplasmic reticulum membrane] + S-adenosyl-L-homocysteine [endoplasmic reticulum membrane] + phosphatidyl-N-methylethanolamine (1-16:0, 2-16:1) [endoplasmic reticulum membrane]. PE methyltransferase (1-16:0, 2-16:1), ER membrane (No1), encoded by CHO2 [CHO2_KLULA].
- S-adenosyl-L-methionine [endoplasmic reticulum membrane] + phosphatidyl-N-methylethanolamine (1-16:0, 2-16:1) [endoplasmic reticulum membrane] + 3.9683e-05 prot_Q6CV75 [cytoplasm] → H+ [endoplasmic reticulum membrane] + S-adenosyl-L-homocysteine [endoplasmic reticulum membrane] + phosphatidyl-N,N-dimethylethanolamine (1-16:0, 2-16:1) [endoplasmic reticulum membrane]. phosphatidyl-N-methylethanolamine methyltransferase (1-16:0, 2-16:1), ER membrane (No1), encoded by OPI3 [Q6CV75_KLULA].
- S-adenosyl-L-methionine [endoplasmic reticulum membrane] + phosphatidyl-N,N-dimethylethanolamine (1-16:0, 2-16:1) [endoplasmic reticulum membrane] + 3.9683e-05 prot_Q6CV75 [cytoplasm] → H+ [endoplasmic reticulum membrane] + S-adenosyl-L-homocysteine [endoplasmic reticulum membrane] + phosphatidylcholine (1-16:0, 2-16:1) [endoplasmic reticulum membrane]. phosphatidyl-N,N-dimethylethanolamine methyltransferase (1-16:0, 2-16:1), ER membrane (No1), encoded by OPI3 [Q6CV75_KLULA].
- H2O [endoplasmic reticulum membrane] + phosphatidylcholine (1-16:0, 2-16:1) [endoplasmic reticulum membrane] + 1.4065e-07 prot_Q6CWC2 [cytoplasm] → H+ [endoplasmic reticulum membrane] + palmitoleate [endoplasmic reticulum membrane] + 1-acylglycerophosphocholine (16:0) [endoplasmic reticulum membrane]. PC phospholipase B (1-16:0, 2-16:1), ER membrane (No1), encoded by NTE1 [NTE1_KLULA].
- pmet_r_2488 [endoplasmic reticulum membrane] + 3.9683e-05 prot_Q6CV75 [cytoplasm] → H+ [endoplasmic reticulum membrane] + S-adenosyl-L-homocysteine [endoplasmic reticulum membrane] + phosphatidyl-N-methylethanolamine (1-16:0, 2-16:1) [endoplasmic reticulum membrane]. PE methyltransferase (1-16:0, 2-16:1), ER membrane (No2), encoded by OPI3 [Q6CV75_KLULA].
- diglyceride (1-16:0, 2-16:1) + CDP-choline → H+ + CMP + phosphatidylcholine (1-16:0, 2-16:1) in the endoplasmic reticulum membrane. cholinephosphotransferase (1-16:0, 2-16:1), ER membrane (EC 2.7.8.1, 2.7.8.2), encoded by EPT1 [YHR123W] or CPT1 [Q6CIS5_KLULA].
- oleoyl-CoA + 1-acyl-sn-glycerol 3-phosphate (16:0) → pmet_r_2333 in the endoplasmic reticulum membrane. 1-acyl-sn-glycerol-3-phosphate acyltransferase (1-16:0, 2-18:1), ER membrane (arm), encoded by SLC1 [Q6CPY5_KLULA] or ALE1 [Q6CJA4_KLULA].
- pmet_r_2333 [endoplasmic reticulum membrane] + 0.0037037 prot_Q6CPY5 [cytoplasm] → CoA [endoplasmic reticulum membrane] + phosphatidate (1-16:0, 2-18:1) [endoplasmic reticulum membrane]. 1-acyl-sn-glycerol-3-phosphate acyltransferase (1-16:0, 2-18:1), ER membrane (No1), encoded by SLC1 [Q6CPY5_KLULA].
- pmet_r_2333 [endoplasmic reticulum membrane] + 0.0037037 prot_Q6CJA4 [cytoplasm] → CoA [endoplasmic reticulum membrane] + phosphatidate (1-16:0, 2-18:1) [endoplasmic reticulum membrane]. 1-acyl-sn-glycerol-3-phosphate acyltransferase (1-16:0, 2-18:1), ER membrane (No2), encoded by ALE1 [Q6CJA4_KLULA].
- palmitoleoyl-CoA(4-) + glycerol 3-phosphate → CoA + 1-acyl-sn-glycerol 3-phosphate (16:1) in the endoplasmic reticulum membrane. glycerol-3-phosphate acyltransferase (16:1), ER membrane (EC 2.3.1.15, 2.3.1.42), encoded by SCT1 [Q6CJT4_KLULA] or GPT2 [YKR067W].
- palmitoleoyl-CoA(4-) + 1-acyl-sn-glycerol 3-phosphate (16:1) → CoA + phosphatidate (1-16:1, 2-16:1) in the endoplasmic reticulum membrane. 1-acyl-sn-glycerol-3-phosphate acyltransferase (1-16:1, 2-16:1), ER membrane (EC 2.3.1.23, 2.3.1.51), encoded by ALE1 [Q6CJA4_KLULA].
- oleoyl-CoA + 1-acyl-sn-glycerol 3-phosphate (16:1) → pmet_r_2335 in the endoplasmic reticulum membrane. 1-acyl-sn-glycerol-3-phosphate acyltransferase (1-16:1, 2-18:1), ER membrane (arm), encoded by SLC1 [Q6CPY5_KLULA] or ALE1 [Q6CJA4_KLULA].
- 0.0037037 prot_Q6CPY5 [cytoplasm] + pmet_r_2335 [endoplasmic reticulum membrane] → CoA [endoplasmic reticulum membrane] + phosphatidate (1-16:1, 2-18:1) [endoplasmic reticulum membrane]. 1-acyl-sn-glycerol-3-phosphate acyltransferase (1-16:1, 2-18:1), ER membrane (No1), encoded by SLC1 [Q6CPY5_KLULA].
- 0.0037037 prot_Q6CJA4 [cytoplasm] + pmet_r_2335 [endoplasmic reticulum membrane] → CoA [endoplasmic reticulum membrane] + phosphatidate (1-16:1, 2-18:1) [endoplasmic reticulum membrane]. 1-acyl-sn-glycerol-3-phosphate acyltransferase (1-16:1, 2-18:1), ER membrane (No2), encoded by ALE1 [Q6CJA4_KLULA].
- stearoyl-CoA + glycerol 3-phosphate → CoA + 1-acyl-sn-glycerol 3-phosphate (18:0) in the endoplasmic reticulum membrane. glycerol-3-phosphate acyltransferase (18:0), ER membrane (EC 2.3.1.15, 2.3.1.42), encoded by GPT2 [YKR067W].
- palmitoleoyl-CoA(4-) + 1-acyl-sn-glycerol 3-phosphate (18:0) → CoA + phosphatidate (1-18:0, 2-16:1) in the endoplasmic reticulum membrane. 1-acyl-sn-glycerol-3-phosphate acyltransferase (1-18:0, 2-16:1), ER membrane (EC 2.3.1.23, 2.3.1.51), encoded by ALE1 [Q6CJA4_KLULA].
- oleoyl-CoA + 1-acyl-sn-glycerol 3-phosphate (18:0) → pmet_r_2337 in the endoplasmic reticulum membrane. 1-acyl-sn-glycerol-3-phosphate acyltransferase (1-18:0, 2-18:1), ER membrane (arm), encoded by SLC1 [Q6CPY5_KLULA] or ALE1 [Q6CJA4_KLULA].
- 0.0037037 prot_Q6CPY5 [cytoplasm] + pmet_r_2337 [endoplasmic reticulum membrane] → CoA [endoplasmic reticulum membrane] + phosphatidate (1-18:0, 2-18:1) [endoplasmic reticulum membrane]. 1-acyl-sn-glycerol-3-phosphate acyltransferase (1-18:0, 2-18:1), ER membrane (No1), encoded by SLC1 [Q6CPY5_KLULA].
- 0.0037037 prot_Q6CJA4 [cytoplasm] + pmet_r_2337 [endoplasmic reticulum membrane] → CoA [endoplasmic reticulum membrane] + phosphatidate (1-18:0, 2-18:1) [endoplasmic reticulum membrane]. 1-acyl-sn-glycerol-3-phosphate acyltransferase (1-18:0, 2-18:1), ER membrane (No2), encoded by ALE1 [Q6CJA4_KLULA].
- oleoyl-CoA + glycerol 3-phosphate → CoA + 1-acyl-sn-glycerol 3-phosphate (18:1) in the endoplasmic reticulum membrane. glycerol-3-phosphate acyltransferase (18:1), ER membrane (EC 2.3.1.15, 2.3.1.42), encoded by GPT2 [YKR067W].
- palmitoleoyl-CoA(4-) + 1-acyl-sn-glycerol 3-phosphate (18:1) → CoA + phosphatidate (1-18:1, 2-16:1) in the endoplasmic reticulum membrane. 1-acyl-sn-glycerol-3-phosphate acyltransferase (1-18:1, 2-16:1), ER membrane (EC 2.3.1.23, 2.3.1.51), encoded by ALE1 [Q6CJA4_KLULA].
- oleoyl-CoA + 1-acyl-sn-glycerol 3-phosphate (18:1) → pmet_r_2339 in the endoplasmic reticulum membrane. 1-acyl-sn-glycerol-3-phosphate acyltransferase (1-18:1, 2-18:1), ER membrane (arm), encoded by SLC1 [Q6CPY5_KLULA] or ALE1 [Q6CJA4_KLULA].
- 0.0037037 prot_Q6CPY5 [cytoplasm] + pmet_r_2339 [endoplasmic reticulum membrane] → CoA [endoplasmic reticulum membrane] + phosphatidate (1-18:1, 2-18:1) [endoplasmic reticulum membrane]. 1-acyl-sn-glycerol-3-phosphate acyltransferase (1-18:1, 2-18:1), ER membrane (No1), encoded by SLC1 [Q6CPY5_KLULA].
- 0.0037037 prot_Q6CJA4 [cytoplasm] + pmet_r_2339 [endoplasmic reticulum membrane] → CoA [endoplasmic reticulum membrane] + phosphatidate (1-18:1, 2-18:1) [endoplasmic reticulum membrane]. 1-acyl-sn-glycerol-3-phosphate acyltransferase (1-18:1, 2-18:1), ER membrane (No2), encoded by ALE1 [Q6CJA4_KLULA].
- palmitoyl-CoA + dihydroxyacetone phosphate → CoA + acylglycerone phosphate (16:0) in the endoplasmic reticulum membrane. dihydroxyacetone phosphate acyltransferase (16:0), ER membrane (EC 2.3.1.15, 2.3.1.42), encoded by SCT1 [Q6CJT4_KLULA] or GPT2 [YKR067W].
- H+ + NADPH + acylglycerone phosphate (16:0) → NADP(+) + 1-acyl-sn-glycerol 3-phosphate (16:0) in the endoplasmic reticulum membrane. acyl dhap reductase (16:0), ER membrane (EC 1.1.1.101), encoded by AYR1 [Q6CLA8_KLULA].
- palmitoleoyl-CoA(4-) + dihydroxyacetone phosphate → CoA + acylglycerone phosphate (16:1) in the endoplasmic reticulum membrane. dihydroxyacetone phosphate acyltransferase (16:1), ER membrane (EC 2.3.1.15, 2.3.1.42), encoded by SCT1 [Q6CJT4_KLULA] or GPT2 [YKR067W].
- H+ + NADPH + acylglycerone phosphate (16:1) → NADP(+) + 1-acyl-sn-glycerol 3-phosphate (16:1) in the endoplasmic reticulum membrane. acyl dhap reductase (16:1), ER membrane (EC 1.1.1.101), encoded by AYR1 [Q6CLA8_KLULA].
- stearoyl-CoA + dihydroxyacetone phosphate → CoA + acylglycerone phosphate (18:0) in the endoplasmic reticulum membrane. dihydroxyacetone phosphate acyltransferase (18:0), ER membrane (EC 2.3.1.15, 2.3.1.42), encoded by GPT2 [YKR067W].
- H+ + NADPH + acylglycerone phosphate (18:0) → NADP(+) + 1-acyl-sn-glycerol 3-phosphate (18:0) in the endoplasmic reticulum membrane. acyl dhap reductase (18:0), ER membrane (EC 1.1.1.101), encoded by AYR1 [Q6CLA8_KLULA].
- oleoyl-CoA + dihydroxyacetone phosphate → CoA + acylglycerone phosphate (18:1) in the endoplasmic reticulum membrane. dihydroxyacetone phosphate acyltransferase (18:1), ER membrane (EC 2.3.1.15, 2.3.1.42), encoded by GPT2 [YKR067W].
- H+ + NADPH + acylglycerone phosphate (18:1) → NADP(+) + 1-acyl-sn-glycerol 3-phosphate (18:1) in the endoplasmic reticulum membrane. acyl dhap reductase (18:1), ER membrane (EC 1.1.1.101), encoded by AYR1 [Q6CLA8_KLULA].
- glycerol 3-phosphate + palmitoyl-CoA → CoA + 1-acyl-sn-glycerol 3-phosphate (16:0) in the lipid particle. glycerol-3-phosphate acyltransferase (16:0), lipid particle (EC 2.3.1.15, 2.3.1.42), encoded by GPT2 [YKR067W].
- oleoyl-CoA + 1-acyl-sn-glycerol 3-phosphate (16:0) → pmet_r_2340 in the lipid particle. 1-acyl-sn-glycerol-3-phosphate acyltransferase (1-16:0, 2-18:1), lipid particle (arm), encoded by SLC1 [Q6CPY5_KLULA] or TGL4 [Q6CXK3_KLULA] or TGL5 [YOR081C].
- 0.0037037 prot_Q6CPY5 [cytoplasm] + pmet_r_2340 [lipid particle] → CoA [lipid particle] + phosphatidate (1-16:0, 2-18:1) [lipid particle]. 1-acyl-sn-glycerol-3-phosphate acyltransferase (1-16:0, 2-18:1), lipid particle (No1), encoded by SLC1 [Q6CPY5_KLULA].
- pmet_r_2340 [lipid particle] + 4.3862e-09 prot_Q6CXK3 [cytoplasm] → CoA [lipid particle] + phosphatidate (1-16:0, 2-18:1) [lipid particle]. 1-acyl-sn-glycerol-3-phosphate acyltransferase (1-16:0, 2-18:1), lipid particle (No2), encoded by TGL4 [Q6CXK3_KLULA].
- glycerol 3-phosphate + palmitoleoyl-CoA(4-) → CoA + 1-acyl-sn-glycerol 3-phosphate (16:1) in the lipid particle. glycerol-3-phosphate acyltransferase (16:1), lipid particle (EC 2.3.1.15, 2.3.1.42), encoded by GPT2 [YKR067W].
- oleoyl-CoA + 1-acyl-sn-glycerol 3-phosphate (16:1) → pmet_r_2341 in the lipid particle. 1-acyl-sn-glycerol-3-phosphate acyltransferase (1-16:1, 2-18:1), lipid particle (arm), encoded by SLC1 [Q6CPY5_KLULA] or TGL4 [Q6CXK3_KLULA] or TGL5 [YOR081C].
- 0.0037037 prot_Q6CPY5 [cytoplasm] + pmet_r_2341 [lipid particle] → CoA [lipid particle] + phosphatidate (1-16:1, 2-18:1) [lipid particle]. 1-acyl-sn-glycerol-3-phosphate acyltransferase (1-16:1, 2-18:1), lipid particle (No1), encoded by SLC1 [Q6CPY5_KLULA].
- 4.3862e-09 prot_Q6CXK3 [cytoplasm] + pmet_r_2341 [lipid particle] → CoA [lipid particle] + phosphatidate (1-16:1, 2-18:1) [lipid particle]. 1-acyl-sn-glycerol-3-phosphate acyltransferase (1-16:1, 2-18:1), lipid particle (No2), encoded by TGL4 [Q6CXK3_KLULA].
- glycerol 3-phosphate + stearoyl-CoA → CoA + 1-acyl-sn-glycerol 3-phosphate (18:0) in the lipid particle. glycerol-3-phosphate acyltransferase (18:0), lipid particle (EC 2.3.1.15, 2.3.1.42), encoded by GPT2 [YKR067W].
- oleoyl-CoA + 1-acyl-sn-glycerol 3-phosphate (18:0) → pmet_r_2342 in the lipid particle. 1-acyl-sn-glycerol-3-phosphate acyltransferase (1-18:0, 2-18:1), lipid particle (arm), encoded by SLC1 [Q6CPY5_KLULA] or TGL4 [Q6CXK3_KLULA] or TGL5 [YOR081C].
- 0.0037037 prot_Q6CPY5 [cytoplasm] + pmet_r_2342 [lipid particle] → CoA [lipid particle] + phosphatidate (1-18:0, 2-18:1) [lipid particle]. 1-acyl-sn-glycerol-3-phosphate acyltransferase (1-18:0, 2-18:1), lipid particle (No1), encoded by SLC1 [Q6CPY5_KLULA].
- 4.3862e-09 prot_Q6CXK3 [cytoplasm] + pmet_r_2342 [lipid particle] → CoA [lipid particle] + phosphatidate (1-18:0, 2-18:1) [lipid particle]. 1-acyl-sn-glycerol-3-phosphate acyltransferase (1-18:0, 2-18:1), lipid particle (No2), encoded by TGL4 [Q6CXK3_KLULA].
- glycerol 3-phosphate + oleoyl-CoA → CoA + 1-acyl-sn-glycerol 3-phosphate (18:1) in the lipid particle. glycerol-3-phosphate acyltransferase (18:1), lipid particle (EC 2.3.1.15, 2.3.1.42), encoded by GPT2 [YKR067W].
- oleoyl-CoA + 1-acyl-sn-glycerol 3-phosphate (18:1) → pmet_r_2343 in the lipid particle. 1-acyl-sn-glycerol-3-phosphate acyltransferase (1-18:1, 2-18:1), lipid particle (arm), encoded by SLC1 [Q6CPY5_KLULA] or TGL4 [Q6CXK3_KLULA] or TGL5 [YOR081C].
- 0.0037037 prot_Q6CPY5 [cytoplasm] + pmet_r_2343 [lipid particle] → CoA [lipid particle] + phosphatidate (1-18:1, 2-18:1) [lipid particle]. 1-acyl-sn-glycerol-3-phosphate acyltransferase (1-18:1, 2-18:1), lipid particle (No1), encoded by SLC1 [Q6CPY5_KLULA].
- 4.3862e-09 prot_Q6CXK3 [cytoplasm] + pmet_r_2343 [lipid particle] → CoA [lipid particle] + phosphatidate (1-18:1, 2-18:1) [lipid particle]. 1-acyl-sn-glycerol-3-phosphate acyltransferase (1-18:1, 2-18:1), lipid particle (No2), encoded by TGL4 [Q6CXK3_KLULA].
- dihydroxyacetone phosphate + palmitoyl-CoA → CoA + acylglycerone phosphate (16:0) in the lipid particle. dihydroxyacetone phosphate acyltransferase (16:0), lipid particle (EC 2.3.1.15, 2.3.1.42), encoded by GPT2 [YKR067W].
- H+ + acylglycerone phosphate (16:0) + NADPH → 1-acyl-sn-glycerol 3-phosphate (16:0) + NADP(+) in the lipid particle. acyl dhap reductase (16:0), lipid particle (EC 1.1.1.101), encoded by AYR1 [Q6CLA8_KLULA].
- dihydroxyacetone phosphate + palmitoleoyl-CoA(4-) → CoA + acylglycerone phosphate (16:1) in the lipid particle. dihydroxyacetone phosphate acyltransferase (16:1), lipid particle (EC 2.3.1.15, 2.3.1.42), encoded by GPT2 [YKR067W].
- H+ + acylglycerone phosphate (16:1) + NADPH → 1-acyl-sn-glycerol 3-phosphate (16:1) + NADP(+) in the lipid particle. acyl dhap reductase (16:1), lipid particle (EC 1.1.1.101), encoded by AYR1 [Q6CLA8_KLULA].
- dihydroxyacetone phosphate + stearoyl-CoA → CoA + acylglycerone phosphate (18:0) in the lipid particle. dihydroxyacetone phosphate acyltransferase (18:0), lipid particle (EC 2.3.1.15, 2.3.1.42), encoded by GPT2 [YKR067W].
- H+ + acylglycerone phosphate (18:0) + NADPH → 1-acyl-sn-glycerol 3-phosphate (18:0) + NADP(+) in the lipid particle. acyl dhap reductase (18:0), lipid particle (EC 1.1.1.101), encoded by AYR1 [Q6CLA8_KLULA].
- dihydroxyacetone phosphate + oleoyl-CoA → CoA + acylglycerone phosphate (18:1) in the lipid particle. dihydroxyacetone phosphate acyltransferase (18:1), lipid particle (EC 2.3.1.15, 2.3.1.42), encoded by GPT2 [YKR067W].
- H+ + acylglycerone phosphate (18:1) + NADPH → 1-acyl-sn-glycerol 3-phosphate (18:1) + NADP(+) in the lipid particle. acyl dhap reductase (18:1), lipid particle (EC 1.1.1.101), encoded by AYR1 [Q6CLA8_KLULA].
- phosphatidylcholine (1-16:0, 2-16:1) + H2O → H+ + 1-acylglycerophosphocholine (16:0) + palmitoleate in the cell envelope. PC phospholipase B (1-16:0, 2-16:1), cell envelope (EC 3.1.1.5), encoded by PLB1 [YMR008C].
- H2O + 1-acylglycerophosphocholine (16:0) → H+ + sn-glycero-3-phosphocholine + palmitate in the cell envelope. LPC phospholipase B (16:0), cell envelope (EC 3.1.1.5), encoded by PLB1 [YMR008C].
- H2O + phosphatidylcholine (1-16:1, 2-16:1) → H+ + palmitoleate + 1-acylglycerophosphocholine (16:1) in the cell envelope. PC phospholipase B (1-16:1, 2-16:1), cell envelope (EC 3.1.1.5), encoded by PLB1 [YMR008C].
- H2O + 1-acylglycerophosphocholine (16:1) → H+ + sn-glycero-3-phosphocholine + palmitoleate in the cell envelope. LPC phospholipase B (16:1), cell envelope (EC 3.1.1.5), encoded by PLB1 [YMR008C].
- H2O + phosphatidylcholine (1-18:0, 2-16:1) → H+ + palmitoleate + 1-acylglycerophosphocholine (18:0) in the cell envelope. PC phospholipase B (1-18:0, 2-16:1), cell envelope (EC 3.1.1.5), encoded by PLB1 [YMR008C].
- H2O + 1-acylglycerophosphocholine (18:0) → H+ + sn-glycero-3-phosphocholine + stearate in the cell envelope. LPC phospholipase B (18:0), cell envelope (EC 3.1.1.5), encoded by PLB1 [YMR008C].
- H2O + phosphatidylcholine (1-18:1, 2-16:1) → H+ + palmitoleate + 1-acylglycerophosphocholine (18:1) in the cell envelope. PC phospholipase B (1-18:1, 2-16:1), cell envelope (EC 3.1.1.5), encoded by PLB1 [YMR008C].
- H2O + 1-acylglycerophosphocholine (18:1) → H+ + sn-glycero-3-phosphocholine + oleate in the cell envelope. LPC phospholipase B (18:1), cell envelope (EC 3.1.1.5), encoded by PLB1 [YMR008C].
- H2O + phosphatidylcholine (1-16:0, 2-18:1) → H+ + 1-acylglycerophosphocholine (16:0) + oleate in the cell envelope. PC phospholipase B (1-16:0, 2-18:1), cell envelope (EC 3.1.1.5), encoded by PLB1 [YMR008C].
- H2O + phosphatidylcholine (1-16:1, 2-18:1) → H+ + 1-acylglycerophosphocholine (16:1) + oleate in the cell envelope. PC phospholipase B (1-16:1, 2-18:1), cell envelope (EC 3.1.1.5), encoded by PLB1 [YMR008C].
- H2O + phosphatidylcholine (1-18:0, 2-18:1) → H+ + 1-acylglycerophosphocholine (18:0) + oleate in the cell envelope. PC phospholipase B (1-18:0, 2-18:1), cell envelope (EC 3.1.1.5), encoded by PLB1 [YMR008C].
- H2O + phosphatidylcholine (1-18:1, 2-18:1) → H+ + 1-acylglycerophosphocholine (18:1) + oleate in the cell envelope. PC phospholipase B (1-18:1, 2-18:1), cell envelope (EC 3.1.1.5), encoded by PLB1 [YMR008C].
- 1-phosphatidyl-1D-myo-inositol (1-16:0, 2-16:1) + H2O → H+ + palmitoleate + 1-acylglycerophosphoinositol (16:0) in the cell envelope. PI phospholipase B (1-16:0, 2-16:1), cell envelope (EC 3.1.1.5), encoded by PLB3 [YOL011W].
- H2O + 1-acylglycerophosphoinositol (16:0) → H+ + palmitate + 1-(sn-glycero-3-phospho)-1D-myo-inositol in the cell envelope. LPI phospholipase B (16:0), cell envelope (EC 3.1.1.5), encoded by PLB3 [YOL011W].
- 1-phosphatidyl-1D-myo-inositol (1-16:1, 2-16:1) + H2O → H+ + palmitoleate + 1-acylglycerophosphoinositol (16:1) in the cell envelope. PI phospholipase B (1-16:1, 2-16:1), cell envelope (EC 3.1.1.5), encoded by PLB3 [YOL011W].
- H2O + 1-acylglycerophosphoinositol (16:1) → H+ + palmitoleate + 1-(sn-glycero-3-phospho)-1D-myo-inositol in the cell envelope. LPI phospholipase B (16:1), cell envelope (EC 3.1.1.5), encoded by PLB3 [YOL011W].
- 1-phosphatidyl-1D-myo-inositol (1-18:0, 2-16:1) + H2O → H+ + palmitoleate + 1-acylglycerophosphoinositol (18:0) in the cell envelope. PI phospholipase B (1-18:0, 2-16:1), cell envelope (EC 3.1.1.5), encoded by PLB3 [YOL011W].
- H2O + 1-acylglycerophosphoinositol (18:0) → H+ + stearate + 1-(sn-glycero-3-phospho)-1D-myo-inositol in the cell envelope. LPI phospholipase B (18:0), cell envelope (EC 3.1.1.5), encoded by PLB3 [YOL011W].
- 1-phosphatidyl-1D-myo-inositol (1-18:1, 2-16:1) + H2O → H+ + palmitoleate + 1-acylglycerophosphoinositol (18:1) in the cell envelope. PI phospholipase B (1-18:1, 2-16:1), cell envelope (EC 3.1.1.5), encoded by PLB3 [YOL011W].
- H2O + 1-acylglycerophosphoinositol (18:1) → H+ + oleate + 1-(sn-glycero-3-phospho)-1D-myo-inositol in the cell envelope. LPI phospholipase B (18:1), cell envelope (EC 3.1.1.5), encoded by PLB3 [YOL011W].
- 1-phosphatidyl-1D-myo-inositol (1-16:0, 2-18:1) + H2O → H+ + oleate + 1-acylglycerophosphoinositol (16:0) in the cell envelope. PI phospholipase B (1-16:0, 2-18:1), cell envelope (EC 3.1.1.5), encoded by PLB3 [YOL011W].
- 1-phosphatidyl-1D-myo-inositol (1-16:1, 2-18:1) + H2O → H+ + oleate + 1-acylglycerophosphoinositol (16:1) in the cell envelope. PI phospholipase B (1-16:1, 2-18:1), cell envelope (EC 3.1.1.5), encoded by PLB3 [YOL011W].
- 1-phosphatidyl-1D-myo-inositol (1-18:0, 2-18:1) + H2O → H+ + oleate + 1-acylglycerophosphoinositol (18:0) in the cell envelope. PI phospholipase B (1-18:0, 2-18:1), cell envelope (EC 3.1.1.5), encoded by PLB3 [YOL011W].
- 1-phosphatidyl-1D-myo-inositol (1-18:1, 2-18:1) + H2O → H+ + oleate + 1-acylglycerophosphoinositol (18:1) in the cell envelope. PI phospholipase B (1-18:1, 2-18:1), cell envelope (EC 3.1.1.5), encoded by PLB3 [YOL011W].
- H2O + 1,2-diacylglycerol 3-diphosphate (1-16:0, 2-16:1) → phosphatidate (1-16:0, 2-16:1) + phosphate + H+ in the vacuolar membrane. DGPP phosphatase (1-16:0, 2-16:1), vacuolar membrane (EC 3.1.3.4, 3.1.3.81), encoded by DPP1 [Q6CTQ6_KLULA].
- phosphatidate (1-16:0, 2-16:1) + H2O → phosphate + diglyceride (1-16:0, 2-16:1) in the vacuolar membrane. PA phosphatase (1-16:0, 2-16:1), vacuolar membrane (EC 3.1.3.4, 3.1.3.81), encoded by DPP1 [Q6CTQ6_KLULA].
- H2O + 1,2-diacylglycerol 3-diphosphate (1-16:1, 2-16:1) → phosphate + phosphatidate (1-16:1, 2-16:1) + H+ in the vacuolar membrane. DGPP phosphatase (1-16:1, 2-16:1), vacuolar membrane (EC 3.1.3.4, 3.1.3.81), encoded by DPP1 [Q6CTQ6_KLULA].
- H2O + phosphatidate (1-16:1, 2-16:1) → phosphate + diglyceride (1-16:1, 2-16:1) in the vacuolar membrane. PA phosphatase (1-16:1, 2-16:1), vacuolar membrane (EC 3.1.3.4, 3.1.3.81), encoded by DPP1 [Q6CTQ6_KLULA].
- H2O + 1,2-diacylglycerol 3-diphosphate (1-18:0, 2-16:1) → phosphate + phosphatidate (1-18:0, 2-16:1) + H+ in the vacuolar membrane. DGPP phosphatase (1-18:0, 2-16:1), vacuolar membrane (EC 3.1.3.4, 3.1.3.81), encoded by DPP1 [Q6CTQ6_KLULA].
- H2O + phosphatidate (1-18:0, 2-16:1) → phosphate + diglyceride (1-18:0, 2-16:1) in the vacuolar membrane. PA phosphatase (1-18:0, 2-16:1), vacuolar membrane (EC 3.1.3.4, 3.1.3.81), encoded by DPP1 [Q6CTQ6_KLULA].
- H2O + 1,2-diacylglycerol 3-diphosphate (1-18:1, 2-16:1) → phosphate + phosphatidate (1-18:1, 2-16:1) + H+ in the vacuolar membrane. DGPP phosphatase (1-18:1, 2-16:1), vacuolar membrane (EC 3.1.3.4, 3.1.3.81), encoded by DPP1 [Q6CTQ6_KLULA].
- H2O + phosphatidate (1-18:1, 2-16:1) → phosphate + diglyceride (1-18:1, 2-16:1) in the vacuolar membrane. PA phosphatase (1-18:1, 2-16:1), vacuolar membrane (EC 3.1.3.4, 3.1.3.81), encoded by DPP1 [Q6CTQ6_KLULA].
- H2O + 1,2-diacylglycerol 3-diphosphate (1-16:0, 2-18:1) → phosphate + phosphatidate (1-16:0, 2-18:1) + H+ in the vacuolar membrane. DGPP phosphatase (1-16:0, 2-18:1), vacuolar membrane (EC 3.1.3.4, 3.1.3.81), encoded by DPP1 [Q6CTQ6_KLULA].
- H2O + phosphatidate (1-16:0, 2-18:1) → phosphate + diglyceride (1-16:0, 2-18:1) in the vacuolar membrane. PA phosphatase (1-16:0, 2-18:1), vacuolar membrane (EC 3.1.3.4, 3.1.3.81), encoded by DPP1 [Q6CTQ6_KLULA].
- H2O + 1,2-diacylglycerol 3-diphosphate (1-16:1, 2-18:1) → phosphate + phosphatidate (1-16:1, 2-18:1) + H+ in the vacuolar membrane. DGPP phosphatase (1-16:1, 2-18:1), vacuolar membrane (EC 3.1.3.4, 3.1.3.81), encoded by DPP1 [Q6CTQ6_KLULA].
- H2O + phosphatidate (1-16:1, 2-18:1) → phosphate + diglyceride (1-16:1, 2-18:1) in the vacuolar membrane. PA phosphatase (1-16:1, 2-18:1), vacuolar membrane (EC 3.1.3.4, 3.1.3.81), encoded by DPP1 [Q6CTQ6_KLULA].
- H2O + 1,2-diacylglycerol 3-diphosphate (1-18:0, 2-18:1) → phosphate + phosphatidate (1-18:0, 2-18:1) + H+ in the vacuolar membrane. DGPP phosphatase (1-18:0, 2-18:1), vacuolar membrane (EC 3.1.3.4, 3.1.3.81), encoded by DPP1 [Q6CTQ6_KLULA].
- H2O + phosphatidate (1-18:0, 2-18:1) → phosphate + diglyceride (1-18:0, 2-18:1) in the vacuolar membrane. PA phosphatase (1-18:0, 2-18:1), vacuolar membrane (EC 3.1.3.4, 3.1.3.81), encoded by DPP1 [Q6CTQ6_KLULA].
- H2O + 1,2-diacylglycerol 3-diphosphate (1-18:1, 2-18:1) → phosphate + phosphatidate (1-18:1, 2-18:1) + H+ in the vacuolar membrane. DGPP phosphatase (1-18:1, 2-18:1), vacuolar membrane (EC 3.1.3.4, 3.1.3.81), encoded by DPP1 [Q6CTQ6_KLULA].
- H2O + phosphatidate (1-18:1, 2-18:1) → phosphate + diglyceride (1-18:1, 2-18:1) in the vacuolar membrane. PA phosphatase (1-18:1, 2-18:1), vacuolar membrane (EC 3.1.3.4, 3.1.3.81), encoded by DPP1 [Q6CTQ6_KLULA].
- H2O + 1-acyl-sn-glycerol 3-phosphate (16:0) → phosphate + 1-monoglyceride (16:0) in the vacuolar membrane. lysoPA phosphatase (16:0), vacuolar membrane (EC 3.1.3.4, 3.1.3.81), encoded by DPP1 [Q6CTQ6_KLULA].
- H2O + 1-acyl-sn-glycerol 3-phosphate (16:1) → phosphate + 1-monoglyceride (16:1) in the vacuolar membrane. lysoPA phosphatase (16:1), vacuolar membrane (EC 3.1.3.4, 3.1.3.81), encoded by DPP1 [Q6CTQ6_KLULA].
- H2O + 1-acyl-sn-glycerol 3-phosphate (18:0) → phosphate + 1-monoglyceride (18:0) in the vacuolar membrane. lysoPA phosphatase (18:0), vacuolar membrane (EC 3.1.3.4, 3.1.3.81), encoded by DPP1 [Q6CTQ6_KLULA].
- H2O + 1-acyl-sn-glycerol 3-phosphate (18:1) → phosphate + 1-monoglyceride (18:1) in the vacuolar membrane. lysoPA phosphatase (18:1), vacuolar membrane (EC 3.1.3.4, 3.1.3.81), encoded by DPP1 [Q6CTQ6_KLULA].
- dihydroxyacetone phosphate + H+ + NADH + 7.1225e-07 prot_Q6CUL4 → glycerol 3-phosphate + NAD in the cytoplasm. glycerol-3-phosphate dehydrogenase (NAD) (No1), encoded by KLLA0_C04004g [Q6CUL4_KLULA].
- H+ [mitochondrial membrane] + phosphatidyl-L-serine (1-16:0, 2-16:1) [mitochondrial membrane] + 0.0052083 prot_Q6CRL5 [cytoplasm] → CO2 [mitochondrial membrane] + phosphatidylethanolamine (1-16:0, 2-16:1) [mitochondrial membrane]. PS decarboxylase (1-16:0, 2-16:1), mitochondrial membrane (No1), encoded by PSD1 [Q6CRL5_KLULA].
- H+ [mitochondrial membrane] + phosphatidyl-L-serine (1-16:1, 2-16:1) [mitochondrial membrane] + 0.0052083 prot_Q6CRL5 [cytoplasm] → CO2 [mitochondrial membrane] + phosphatidylethanolamine (1-16:1, 2-16:1) [mitochondrial membrane]. PS decarboxylase (1-16:1, 2-16:1), mitochondrial membrane (No1), encoded by PSD1 [Q6CRL5_KLULA].
- H+ [mitochondrial membrane] + phosphatidyl-L-serine (1-18:0, 2-16:1) [mitochondrial membrane] + 0.0052083 prot_Q6CRL5 [cytoplasm] → CO2 [mitochondrial membrane] + phosphatidylethanolamine (1-18:0, 2-16:1) [mitochondrial membrane]. PS decarboxylase (1-18:0, 2-16:1), mitochondrial membrane (No1), encoded by PSD1 [Q6CRL5_KLULA].
- H+ [mitochondrial membrane] + phosphatidyl-L-serine (1-18:1, 2-16:1) [mitochondrial membrane] + 0.0052083 prot_Q6CRL5 [cytoplasm] → CO2 [mitochondrial membrane] + phosphatidylethanolamine (1-18:1, 2-16:1) [mitochondrial membrane]. PS decarboxylase (1-18:1, 2-16:1), mitochondrial membrane (No1), encoded by PSD1 [Q6CRL5_KLULA].
- H+ [mitochondrial membrane] + phosphatidyl-L-serine (1-16:0, 2-18:1) [mitochondrial membrane] + 0.0052083 prot_Q6CRL5 [cytoplasm] → CO2 [mitochondrial membrane] + phosphatidylethanolamine (1-16:0, 2-18:1) [mitochondrial membrane]. PS decarboxylase (1-16:0, 2-18:1), mitochondrial membrane (No1), encoded by PSD1 [Q6CRL5_KLULA].
- H+ [mitochondrial membrane] + phosphatidyl-L-serine (1-16:1, 2-18:1) [mitochondrial membrane] + 0.0052083 prot_Q6CRL5 [cytoplasm] → CO2 [mitochondrial membrane] + phosphatidylethanolamine (1-16:1, 2-18:1) [mitochondrial membrane]. PS decarboxylase (1-16:1, 2-18:1), mitochondrial membrane (No1), encoded by PSD1 [Q6CRL5_KLULA].
- H+ [mitochondrial membrane] + phosphatidyl-L-serine (1-18:0, 2-18:1) [mitochondrial membrane] + 0.0052083 prot_Q6CRL5 [cytoplasm] → CO2 [mitochondrial membrane] + phosphatidylethanolamine (1-18:0, 2-18:1) [mitochondrial membrane]. PS decarboxylase (1-18:0, 2-18:1), mitochondrial membrane (No1), encoded by PSD1 [Q6CRL5_KLULA].
- H+ [mitochondrial membrane] + phosphatidyl-L-serine (1-18:1, 2-18:1) [mitochondrial membrane] + 0.0052083 prot_Q6CRL5 [cytoplasm] → CO2 [mitochondrial membrane] + phosphatidylethanolamine (1-18:1, 2-18:1) [mitochondrial membrane]. PS decarboxylase (1-18:1, 2-18:1), mitochondrial membrane (No1), encoded by PSD1 [Q6CRL5_KLULA].
- phosphatidyl-L-serine (1-16:0, 2-16:1) [Golgi membrane] + H+ [Golgi membrane] + 0.0052083 prot_Q6CJY8 [cytoplasm] → CO2 [Golgi membrane] + phosphatidylethanolamine (1-16:0, 2-16:1) [Golgi membrane]. PS decarboxylase (1-16:0, 2-16:1), Golgi membrane (No1), encoded by PSD2 [Q6CJY8_KLULA].
- H+ [Golgi membrane] + phosphatidyl-L-serine (1-16:1, 2-16:1) [Golgi membrane] + 0.0052083 prot_Q6CJY8 [cytoplasm] → CO2 [Golgi membrane] + phosphatidylethanolamine (1-16:1, 2-16:1) [Golgi membrane]. PS decarboxylase (1-16:1, 2-16:1), Golgi membrane (No1), encoded by PSD2 [Q6CJY8_KLULA].
- H+ [Golgi membrane] + phosphatidyl-L-serine (1-18:0, 2-16:1) [Golgi membrane] + 0.0052083 prot_Q6CJY8 [cytoplasm] → CO2 [Golgi membrane] + phosphatidylethanolamine (1-18:0, 2-16:1) [Golgi membrane]. PS decarboxylase (1-18:0, 2-16:1), Golgi membrane (No1), encoded by PSD2 [Q6CJY8_KLULA].
- H+ [Golgi membrane] + phosphatidyl-L-serine (1-18:1, 2-16:1) [Golgi membrane] + 0.0052083 prot_Q6CJY8 [cytoplasm] → CO2 [Golgi membrane] + phosphatidylethanolamine (1-18:1, 2-16:1) [Golgi membrane]. PS decarboxylase (1-18:1, 2-16:1), Golgi membrane (No1), encoded by PSD2 [Q6CJY8_KLULA].
- H+ [Golgi membrane] + phosphatidyl-L-serine (1-16:0, 2-18:1) [Golgi membrane] + 0.0052083 prot_Q6CJY8 [cytoplasm] → CO2 [Golgi membrane] + phosphatidylethanolamine (1-16:0, 2-18:1) [Golgi membrane]. PS decarboxylase (1-16:0, 2-18:1), Golgi membrane (No1), encoded by PSD2 [Q6CJY8_KLULA].
- H+ [Golgi membrane] + phosphatidyl-L-serine (1-16:1, 2-18:1) [Golgi membrane] + 0.0052083 prot_Q6CJY8 [cytoplasm] → CO2 [Golgi membrane] + phosphatidylethanolamine (1-16:1, 2-18:1) [Golgi membrane]. PS decarboxylase (1-16:1, 2-18:1), Golgi membrane (No1), encoded by PSD2 [Q6CJY8_KLULA].
- H+ [Golgi membrane] + phosphatidyl-L-serine (1-18:0, 2-18:1) [Golgi membrane] + 0.0052083 prot_Q6CJY8 [cytoplasm] → CO2 [Golgi membrane] + phosphatidylethanolamine (1-18:0, 2-18:1) [Golgi membrane]. PS decarboxylase (1-18:0, 2-18:1), Golgi membrane (No1), encoded by PSD2 [Q6CJY8_KLULA].
- H+ [Golgi membrane] + phosphatidyl-L-serine (1-18:1, 2-18:1) [Golgi membrane] + 0.0052083 prot_Q6CJY8 [cytoplasm] → CO2 [Golgi membrane] + phosphatidylethanolamine (1-18:1, 2-18:1) [Golgi membrane]. PS decarboxylase (1-18:1, 2-18:1), Golgi membrane (No1), encoded by PSD2 [Q6CJY8_KLULA].
- phosphatidyl-L-serine (1-16:0, 2-16:1) [vacuolar membrane] + H+ [vacuolar membrane] + 0.0052083 prot_Q6CJY8 [cytoplasm] → CO2 [vacuolar membrane] + phosphatidylethanolamine (1-16:0, 2-16:1) [vacuolar membrane]. PS decarboxylase (1-16:0, 2-16:1), vacuolar membrane (No1), encoded by PSD2 [Q6CJY8_KLULA].
- H+ [vacuolar membrane] + phosphatidyl-L-serine (1-16:1, 2-16:1) [vacuolar membrane] + 0.0052083 prot_Q6CJY8 [cytoplasm] → CO2 [vacuolar membrane] + phosphatidylethanolamine (1-16:1, 2-16:1) [vacuolar membrane]. PS decarboxylase (1-16:1, 2-16:1), vacuolar membrane (No1), encoded by PSD2 [Q6CJY8_KLULA].
- H+ [vacuolar membrane] + phosphatidyl-L-serine (1-18:0, 2-16:1) [vacuolar membrane] + 0.0052083 prot_Q6CJY8 [cytoplasm] → CO2 [vacuolar membrane] + phosphatidylethanolamine (1-18:0, 2-16:1) [vacuolar membrane]. PS decarboxylase (1-18:0, 2-16:1), vacuolar membrane (No1), encoded by PSD2 [Q6CJY8_KLULA].
- H+ [vacuolar membrane] + phosphatidyl-L-serine (1-18:1, 2-16:1) [vacuolar membrane] + 0.0052083 prot_Q6CJY8 [cytoplasm] → CO2 [vacuolar membrane] + phosphatidylethanolamine (1-18:1, 2-16:1) [vacuolar membrane]. PS decarboxylase (1-18:1, 2-16:1), vacuolar membrane (No1), encoded by PSD2 [Q6CJY8_KLULA].
- H+ [vacuolar membrane] + phosphatidyl-L-serine (1-16:0, 2-18:1) [vacuolar membrane] + 0.0052083 prot_Q6CJY8 [cytoplasm] → CO2 [vacuolar membrane] + phosphatidylethanolamine (1-16:0, 2-18:1) [vacuolar membrane]. PS decarboxylase (1-16:0, 2-18:1), vacuolar membrane (No1), encoded by PSD2 [Q6CJY8_KLULA].
- H+ [vacuolar membrane] + phosphatidyl-L-serine (1-16:1, 2-18:1) [vacuolar membrane] + 0.0052083 prot_Q6CJY8 [cytoplasm] → CO2 [vacuolar membrane] + phosphatidylethanolamine (1-16:1, 2-18:1) [vacuolar membrane]. PS decarboxylase (1-16:1, 2-18:1), vacuolar membrane (No1), encoded by PSD2 [Q6CJY8_KLULA].
- H+ [vacuolar membrane] + phosphatidyl-L-serine (1-18:0, 2-18:1) [vacuolar membrane] + 0.0052083 prot_Q6CJY8 [cytoplasm] → CO2 [vacuolar membrane] + phosphatidylethanolamine (1-18:0, 2-18:1) [vacuolar membrane]. PS decarboxylase (1-18:0, 2-18:1), vacuolar membrane (No1), encoded by PSD2 [Q6CJY8_KLULA].